CDP-diacylglycerol biosynthesis in Rickettsia felis str. Pedreira

Class: Phospholipid metabolism. Proteins placed by automatic annotation (unreviewed entries).

Sub-pathway: CDP-diacylglycerol from sn-glycerol 3-phosphate
Step 3 of 3: phosphatidate cytidylyltransferase (EC 2.7.7.41). Genes: RFEPED_0151 (A0A0F3MT66)
  a 1,2-diacyl-sn-glycero-3-phosphate + CTP + H(+) = a CDP-1,2-diacyl-sn-glycerol + diphosphate [RHEA:16229]
